Organism: Oryza sativa Japonica Group
Source: PlantRegMap
Method: promoter motif matches that lie in conserved elements or pass the FunTFBS conservation filter

Targets with a functional binding site (FunTFBS) (85):
LOC_Os02g13350, LOC_Os10g28040, LOC_Os07g43740, LOC_Os04g41910, LOC_Os09g34030, LOC_Os11g27870, LOC_Os03g16020, LOC_Os08g40910, LOC_Os07g26940, LOC_Os01g08560, LOC_Os08g34390, LOC_Os05g02030, LOC_Os09g31486, LOC_Os12g32986, LOC_Os09g35790, LOC_Os03g08260, LOC_Os09g01640, LOC_Os04g44100, LOC_Os03g12815, LOC_Os08g31930, LOC_Os07g08840, LOC_Os03g16030, LOC_Os01g03144, LOC_Os11g02820, LOC_Os10g11580,
LOC_Os07g36600, LOC_Os01g72360, LOC_Os07g26690, LOC_Os03g15960, LOC_Os04g37960, LOC_Os06g14240, LOC_Os12g06270, LOC_Os06g44280, LOC_Os01g12460, LOC_Os11g18830, LOC_Os10g35720, LOC_Os12g17910, LOC_Os02g52140, LOC_Os01g18100, LOC_Os09g31482, LOC_Os02g03280, LOC_Os05g05140, LOC_Os03g02270, LOC_Os05g49880, LOC_Os12g02900, LOC_Os02g07260, LOC_Os01g54300, LOC_Os05g51110, LOC_Os06g13580, LOC_Os03g02260,
LOC_Os07g08770, LOC_Os02g52150, LOC_Os09g30412, LOC_Os05g38710, LOC_Os01g15850, LOC_Os06g51260, LOC_Os07g08420, LOC_Os08g25624, LOC_Os02g47110, LOC_Os08g39140, LOC_Os06g49760, LOC_Os06g12940, LOC_Os02g10110, LOC_Os05g38270, LOC_Os08g41390, LOC_Os09g39380, LOC_Os03g53340, LOC_Os03g21650, LOC_Os02g02524, LOC_Os08g09715, LOC_Os05g31970, LOC_Os05g39690, LOC_Os01g62810, LOC_Os01g12464, LOC_Os05g23910,
LOC_Os05g48810, LOC_Os02g02920, LOC_Os03g50870, LOC_Os08g41420, LOC_Os08g40919, LOC_Os05g09550, LOC_Os02g52270, LOC_Os08g36150, LOC_Os01g43540, LOC_Os07g44950

Targets with a motif in a conserved element (174):
LOC_Os01g02334, LOC_Os01g09670, LOC_Os01g13610, LOC_Os01g14090, LOC_Os01g14790, LOC_Os01g15010, LOC_Os01g16330, LOC_Os01g20780, LOC_Os01g27440, LOC_Os01g37470, LOC_Os01g43380, LOC_Os01g43400, LOC_Os01g55270, LOC_Os01g57942, LOC_Os01g58038, LOC_Os01g59530, LOC_Os01g61470, LOC_Os01g61830, LOC_Os01g65580, LOC_Os01g67150, LOC_Os01g67820, LOC_Os01g67870, LOC_Os01g68000, LOC_Os02g01170, LOC_Os02g01980,
LOC_Os02g02990, LOC_Os02g03620, LOC_Os02g04860, LOC_Os02g06588, LOC_Os02g06640, LOC_Os02g10040, LOC_Os02g13110, LOC_Os02g13360, LOC_Os02g13640, LOC_Os02g15120, LOC_Os02g24030, LOC_Os02g24380, LOC_Os02g24626, LOC_Os02g24628, LOC_Os02g26490, LOC_Os02g26760, LOC_Os02g28980, LOC_Os02g35160, LOC_Os02g35170, LOC_Os02g43010, LOC_Os02g44770, LOC_Os02g49180, LOC_Os02g54130, LOC_Os02g54140, LOC_Os02g55290,
LOC_Os02g55300, LOC_Os03g01870, LOC_Os03g03980, LOC_Os03g04970, LOC_Os03g06630, LOC_Os03g08240, LOC_Os03g08830, LOC_Os03g12910, LOC_Os03g13560, LOC_Os03g13760, LOC_Os03g13800, LOC_Os03g15720, LOC_Os03g15890, LOC_Os03g16860, LOC_Os03g17690, LOC_Os03g18560, LOC_Os03g20460, LOC_Os03g21040, LOC_Os03g22760, LOC_Os03g27290, LOC_Os03g36480, LOC_Os03g47500, LOC_Os03g47740, LOC_Os03g50130, LOC_Os03g53250,
LOC_Os03g53600, LOC_Os03g56860, LOC_Os03g57340, LOC_Os03g57890, LOC_Os03g58150, LOC_Os03g58160, LOC_Os03g59160, LOC_Os03g60130, LOC_Os03g61960, LOC_Os04g05010, LOC_Os04g16832, LOC_Os04g16846, LOC_Os04g16876, LOC_Os04g16878, LOC_Os04g28420, LOC_Os04g35305, LOC_Os04g38370, LOC_Os04g40380, LOC_Os04g40950, LOC_Os04g45480, LOC_Os04g47290, LOC_Os04g48030, LOC_Os04g53310, LOC_Os04g53370, LOC_Os04g56450,
LOC_Os04g57920, LOC_Os04g57930, LOC_Os05g19970, LOC_Os05g22718, LOC_Os05g38280, LOC_Os05g38830, LOC_Os05g41530, LOC_Os05g44630, LOC_Os05g45050, LOC_Os05g46290, LOC_Os05g47550, LOC_Os05g49870, LOC_Os05g50410, LOC_Os06g02420, LOC_Os06g04040, LOC_Os06g04660, LOC_Os06g08740, LOC_Os06g09679, LOC_Os06g15390, LOC_Os06g30970, LOC_Os06g35980, LOC_Os06g36930, LOC_Os06g49030, LOC_Os07g08880, LOC_Os07g20120,
LOC_Os07g23690, LOC_Os07g25990, LOC_Os07g31540, LOC_Os07g40790, LOC_Os07g43070, LOC_Os07g43470, LOC_Os07g43950, LOC_Os07g44400, LOC_Os07g46180, LOC_Os08g09230, LOC_Os08g15278, LOC_Os08g16030, LOC_Os08g16740, LOC_Os08g17680, LOC_Os08g27850, LOC_Os08g34750, LOC_Os08g37950, LOC_Os08g39810, LOC_Os08g42000, LOC_Os08g42010, LOC_Os08g44015, LOC_Os09g17840, LOC_Os09g24440, LOC_Os09g26970, LOC_Os09g29840,
LOC_Os09g36450, LOC_Os10g20235, LOC_Os10g21214, LOC_Os10g21216, LOC_Os10g21324, LOC_Os10g27220, LOC_Os10g28340, LOC_Os10g32550, LOC_Os11g04954, LOC_Os11g04960, LOC_Os11g08410, LOC_Os11g34720, LOC_Os11g38190, LOC_Os11g40690, LOC_Os11g40870, LOC_Os12g05620, LOC_Os12g19040, LOC_Os12g33962, LOC_Os12g34096, LOC_Os12g35530, LOC_Os12g35560, LOC_Os12g35950, LOC_Os12g41500, LOC_Os12g42560

Regulon: LOC_Os10g28340 targets
Family: HSF
